Fatty acid elongation - Phalaenopsis equestris
KEGG pathway peq00062
Organism: Phalaenopsis equestris (Eukaryotes > Plants > Monocots > Orchid family)
Derived from the reference map by orthology, which does not show that the pathway is active here.
Class: Metabolism > Lipid metabolism

Reactions:
- trans-2,3-Dehydroacyl-CoA => Acyl-CoA. Acyl-CoA + NADP+ <=> trans-2,3-Dehydroacyl-CoA + NADPH + H+ (R07162, EC 1.3.1.38). Catalysed by mitochondrial enoyl-[acyl-carrier protein] reductase / trans-2-enoyl-CoA reductase: 110024234.
- trans-Hex-2-enoyl-CoA => Hexanoyl-CoA. trans-Hex-2-enoyl-CoA + NADPH + H+ <=> Hexanoyl-CoA + NADP+ (R06985, EC 1.3.1.38). Catalysed by mitochondrial enoyl-[acyl-carrier protein] reductase / trans-2-enoyl-CoA reductase: 110024234.
- trans-Oct-2-enoyl-CoA => Octanoyl-CoA. Octanoyl-CoA + NADP+ <=> trans-Oct-2-enoyl-CoA + NADPH + H+ (R03776, EC 1.3.1.38). Catalysed by mitochondrial enoyl-[acyl-carrier protein] reductase / trans-2-enoyl-CoA reductase: 110024234.
- trans-Dec-2-enoyl-CoA => Decanoyl-CoA. Decanoyl-CoA + NADP+ <=> trans-Dec-2-enoyl-CoA + NADPH + H+ (R04753, EC 1.3.1.38). Catalysed by mitochondrial enoyl-[acyl-carrier protein] reductase / trans-2-enoyl-CoA reductase: 110024234.
- 2-trans-Dodecenoyl-CoA => Lauroyl-CoA. Lauroyl-CoA + NADP+ <=> 2-trans-Dodecenoyl-CoA + NADPH + H+ (R03856, EC 1.3.1.38). Catalysed by mitochondrial enoyl-[acyl-carrier protein] reductase / trans-2-enoyl-CoA reductase: 110024234.
- trans-Tetradec-2-enoyl-CoA => Tetradecanoyl-CoA. Tetradecanoyl-CoA + NADP+ <=> trans-Tetradec-2-enoyl-CoA + NADPH + H+ (R03989, EC 1.3.1.38). Catalysed by mitochondrial enoyl-[acyl-carrier protein] reductase / trans-2-enoyl-CoA reductase: 110024234.
- trans-Hexadec-2-enoyl-CoA => Palmitoyl-CoA. Palmitoyl-CoA + NADP+ <=> trans-Hexadec-2-enoyl-CoA + NADPH + H+ (R01278, EC 1.3.1.38). Catalysed by mitochondrial enoyl-[acyl-carrier protein] reductase / trans-2-enoyl-CoA reductase: 110024234.
- Palmitoyl-CoA => Hexadecanoic acid. Palmitoyl-CoA + H2O <=> CoA + Hexadecanoic acid (R01274, EC 3.1.2.2, 3.1.2.22). Catalysed by acyl-coenzyme A thioesterase 1/2/4: 110032560; palmitoyl-protein thioesterase: 110023066, 110028624.
- Malonyl-CoA + Very-long-chain acyl-CoA => Very-long-chain 3-oxoacyl-CoA. Very-long-chain acyl-CoA + Malonyl-CoA <=> Very-long-chain 3-oxoacyl-CoA + CO2 + CoA (R10825, EC 2.3.1.199). Catalysed by 3-ketoacyl-CoA synthase: 110018831, 110019290, 110019965, 110024784, 110026642, 110027196, 110027349, 110027560, 110027699, 110028540, 110028548, 110029416, 110029795, 110029977, 110033128, 110038920.
- Very-long-chain 3-oxoacyl-CoA => Very-long-chain (3R)-3-hydroxyacyl-CoA. Very-long-chain (3R)-3-hydroxyacyl-CoA + NADP+ <=> Very-long-chain 3-oxoacyl-CoA + NADPH + H+ (R10826, EC 1.1.1.330). Catalysed by 17beta-estradiol 17-dehydrogenase / very-long-chain 3-oxoacyl-CoA reductase: 110032185, 110037188, 110037876.
- Very-long-chain (3R)-3-hydroxyacyl-CoA => Very-long-chain trans-2,3-dehydroacyl-CoA. Very-long-chain (3R)-3-hydroxyacyl-CoA <=> Very-long-chain trans-2,3-dehydroacyl-CoA + H2O (R10827, EC 4.2.1.134). Catalysed by very-long-chain (3R)-3-hydroxyacyl-CoA dehydratase: 110028079.
- Very-long-chain trans-2,3-dehydroacyl-CoA => Long-chain acyl-CoA. Very-long-chain acyl-CoA + NADP+ <=> Very-long-chain trans-2,3-dehydroacyl-CoA + NADPH + H+ (R10828, EC 1.3.1.93). Catalysed by very-long-chain enoyl-CoA reductase: 110022982, 110024888, 110024890.
- Long-chain acyl-CoA => Long-chain fatty acid. Long-chain acyl-CoA + H2O <=> Long-chain fatty acid + CoA (R09450, EC 3.1.2.2). Catalysed by acyl-coenzyme A thioesterase 1/2/4: 110032560.

Modules complete in this genome:
- Fatty acid elongation in endoplasmic reticulum (M00415)
